# Inositol phosphate metabolism - Mycolicibacter hiberniae
KEGG pathway mhib00562
Organism: Mycolicibacter hiberniae (Prokaryotes > Bacteria > Actinomycetota > Mycolicibacter)
Genes are placed on KEGG's reference pathway by orthology. The organism may not use every step.
Class: Metabolism > Carbohydrate metabolism

[Reactions]
1D-myo-Inositol 3-phosphate => myo-Inositol. 1D-myo-Inositol 3-phosphate + H2O <=> myo-Inositol + Orthophosphate (R01187, EC 3.1.3.25). Catalysed by myo-inositol-1(or 4)-monophosphatase: impA (MHIB_16020), suhB (MHIB_32860).
Inositol 1-phosphate => myo-Inositol. Inositol 1-phosphate + H2O <=> myo-Inositol + Orthophosphate (R01185, EC 3.1.3.25). Catalysed by myo-inositol-1(or 4)-monophosphatase: impA, suhB.
3-Oxopropanoate => Acetyl-CoA. 3-Oxopropanoate + CoA + NAD+ <=> Acetyl-CoA + CO2 + NADH + H+ (R00705, EC 1.2.1.18, 1.2.1.27). Catalysed by malonate-semialdehyde dehydrogenase (acetylating) / methylmalonate-semialdehyde dehydrogenase: mmsA (MHIB_27280).
3-Oxopropanoate => Acetyl-CoA. 3-Oxopropanoate + CoA + NADP+ <=> Acetyl-CoA + CO2 + NADPH + H+ (R00706, EC 1.2.1.18). Catalysed by malonate-semialdehyde dehydrogenase (acetylating) / methylmalonate-semialdehyde dehydrogenase: mmsA.
Glycerone phosphate => D-Glyceraldehyde 3-phosphate. D-Glyceraldehyde 3-phosphate <=> Glycerone phosphate (R01015, EC 5.3.1.1). Catalysed by triosephosphate isomerase (TIM): tpiA (MHIB_17190).
1D-myo-Inositol 3-phosphate => 1-Phosphatidyl-1D-myo-inositol 3-phosphate. 1D-myo-Inositol 3-phosphate + CDP-diacylglycerol <=> 1-Phosphatidyl-1D-myo-inositol 3-phosphate + CMP (R13328, EC 2.7.8.-). Catalysed by phosphatidylinositol phosphate synthase: pgsA_1 (MHIB_18500).
myo-Inositol 4-phosphate => myo-Inositol. myo-Inositol 4-phosphate + H2O <=> myo-Inositol + Orthophosphate (R01186, EC 3.1.3.25). Catalysed by myo-inositol-1(or 4)-monophosphatase: impA, suhB.
D-Glucose 6-phosphate <=> 1D-myo-Inositol 3-phosphate (R07324, EC 5.5.1.4). Catalysed by myo-inositol-1-phosphate synthase: ino1 (MHIB_35950).
